Glycogen biosynthesis in Onchocerca flexuosa

Class: Glycan biosynthesis. Proteins placed by automatic annotation (unreviewed entries).

Member: glycogen(starch) synthase (EC 2.4.1.11). Genes: OFLC_LOCUS3190 (A0A183H6S8), X798_04802 (A0A183H718), OFLC_LOCUS4446 (A0A183HAD4), OFLC_LOCUS6943 (A0A183HHH9), OFLC_LOCUS7973 (A0A183HKG1), OFLC_LOCUS8265 (A0A183HLA3), OFLC_LOCUS10768 (A0A183HTF6), X798_05725 (A0A238BRL3), X798_04803 (A0A238BS60)
  [(1->4)-alpha-D-glucosyl](n) + UDP-alpha-D-glucose = [(1->4)-alpha-D-glucosyl](n+1) + UDP + H(+) [RHEA:18549]
Member: UTP--glucose-1-phosphate uridylyltransferase (EC 2.7.7.9). Genes: OFLC_LOCUS3707 (A0A183H895), OFLC_LOCUS9240 (A0A183HP28), X798_01397 (A0A238C247)
  alpha-D-glucose 1-phosphate + UTP + H(+) = UDP-alpha-D-glucose + diphosphate [RHEA:19889]
Other members. Genes: OFLC_LOCUS3280 (A0A3P7Y4U5)
